# RNA biosynthesis > RNA polymerase II-dependent transcription > transcription elongation > ELONGATOR transcription elongation complex

Organism: Brassica rapa
Source: MapMan bin assignment (PLAZA 5.0)

RNA biosynthesis > RNA polymerase II-dependent transcription > transcription elongation > ELONGATOR transcription elongation complex > component ELP1 (1):
- BraA10t44524Z

RNA biosynthesis > RNA polymerase II-dependent transcription > transcription elongation > ELONGATOR transcription elongation complex > component ELP2 (1):
- BraA06t23589Z

RNA biosynthesis > RNA polymerase II-dependent transcription > transcription elongation > ELONGATOR transcription elongation complex > component ELP3 (1):
- BraA03t11989Z

RNA biosynthesis > RNA polymerase II-dependent transcription > transcription elongation > ELONGATOR transcription elongation complex > component ELP4 (1):
- BraA05t22600Z

RNA biosynthesis > RNA polymerase II-dependent transcription > transcription elongation > ELONGATOR transcription elongation complex > component ELP5 (1):
BraA07t28024Z

RNA biosynthesis > RNA polymerase II-dependent transcription > transcription elongation > ELONGATOR transcription elongation complex > associated regulatory component DRL1 (2):
BraA08t35146Z, BraA09t41629Z

Identifier: 15.3.5.2
Parent bin: RNA biosynthesis > RNA polymerase II-dependent transcription > transcription elongation
Child terms with annotated genes: RNA biosynthesis > RNA polymerase II-dependent transcription > transcription elongation > ELONGATOR transcription elongation complex > component ELP1 (1); RNA biosynthesis > RNA polymerase II-dependent transcription > transcription elongation > ELONGATOR transcription elongation complex > component ELP2 (1); RNA biosynthesis > RNA polymerase II-dependent transcription > transcription elongation > ELONGATOR transcription elongation complex > component ELP3 (1); RNA biosynthesis > RNA polymerase II-dependent transcription > transcription elongation > ELONGATOR transcription elongation complex > component ELP4 (1); RNA biosynthesis > RNA polymerase II-dependent transcription > transcription elongation > ELONGATOR transcription elongation complex > component ELP5 (1); RNA biosynthesis > RNA polymerase II-dependent transcription > transcription elongation > ELONGATOR transcription elongation complex > associated regulatory component DRL1 (2)
